Organism: Cordyceps militaris CM01. Proteins placed by automatic annotation (unreviewed entries).

Sub-pathway: myo-inositol from D-glucose 6-phosphate
Step 1 of 2: inositol-3-phosphate synthase (EC 5.5.1.4). Genes: CCM_08408 (G3JR69)
  D-glucose 6-phosphate = 1D-myo-inositol 3-phosphate [RHEA:10716]
Step 2 of 2: inositol-phosphate phosphatase (EC 3.1.3.25). Genes: CCM_02973 (G3JCU4)
  a myo-inositol phosphate + H2O = myo-inositol + phosphate [RHEA:24056]

Pathway: myo-inositol biosynthesis (polyol metabolism) in Cordyceps militaris CM01.
